Organism: Brassica rapa
Source: MapMan bin assignment (PLAZA 5.0)

Genes assigned to this bin (8):
BraA01t04658Z, BraA03t10734Z, BraA03t14780Z, BraA06t26193Z, BraA08t32156Z, BraA08t34008Z, BraA10t42813Z, BraA10t43321Z

MapMan bin: Protein biosynthesis > translation initiation > Pre-Initiation Complex (PIC) module > eIF1 PIC assembly factor activity > assembly factor (eIF1)
Identifier: 17.4.1.1.1
Parent bin: Protein biosynthesis > translation initiation > Pre-Initiation Complex (PIC) module > eIF1 PIC assembly factor activity
